# Lgi3
Organism: Mus musculus (translated from human by orthology)
Identifier: Q8K406
Protein name: Leucine-rich repeat LGI family member 3

Regulation collected from pathway and interaction resources:
Btrc (F-box/WD repeat-containing protein 1A) inhibits Lgi3 [SPIKE; PMID 10693759, 20083481]